Phosphatidylserine biosynthesis in Fasciola hepatica

Class: Phospholipid metabolism. Proteins placed by automatic annotation (unreviewed entries).

Member: L-serine-phosphatidylethanolamine phosphatidyltransferase (EC 2.7.8.29). Genes: D915_008664 (A0A4E0R5G7)
  a 1,2-diacyl-sn-glycero-3-phosphoethanolamine + L-serine = a 1,2-diacyl-sn-glycero-3-phospho-L-serine + ethanolamine [RHEA:27606]
Member: L-serine-phosphatidylethanolamine phosphatidyltransferase (EC 2.7.8.29). Genes: D915_006989 (A0A4E0R2E8)
  a 1,2-diacyl-sn-glycero-3-phosphoethanolamine + L-serine = a 1,2-diacyl-sn-glycero-3-phospho-L-serine + ethanolamine [RHEA:27606]
  1-(1Z-octadecenyl)-2-(9Z-octadecenoyl)-sn-glycero-3-phosphoethanolamine + L-serine = 1-(1Z-octadecenyl)-2-(9Z-octadecenoyl)-sn-glycero-3-phospho-L-serine + ethanolamine [RHEA:41600]
  1-octadecanoyl-2-(4Z,7Z,10Z,13Z,16Z,19Z-docosahexaenoyl)-sn-glycero-3-phosphoethanolamine + L-serine = 1-octadecanoyl-2-(4Z,7Z,10Z,13Z,16Z,19Z-docosahexaenoyl)-sn-glycero-3-phosphoserine + ethanolamine [RHEA:41492]
  1-octadecanoyl-2-(5Z,8Z,11Z,14Z)-eicosatetraenoyl-sn-glycero-3-phosphoethanolamine + L-serine = 1-octadecanoyl-2-(5Z,8Z,11Z,14Z)-eicosatetraenoyl-sn-glycero-3-phosphoserine + ethanolamine [RHEA:41500]
  1-(1Z-octadecenyl)-2-(5Z,8Z,11Z,14Z- eicosatetraenoyl)-sn-glycero-3-phosphoethanolamine + L-serine = 1-(1Z-octadecenyl)-2-(5Z,8Z,11Z,14Z-eicosatetraenoyl)-sn-glycero-3-phospho-L-serine + ethanolamine [RHEA:41604]
  1-hexadecanoyl-2-(4Z,7Z,10Z,13Z,16Z,19Z-docosahexaenoyl)-sn-glycero-3-phosphoethanolamine + L-serine = 1-hexadecanoyl-2-(4Z,7Z,10Z,13Z,16Z,19Z-docosahexaenoyl)-sn-glycero-3-phosphoserine + ethanolamine [RHEA:41488]
  1-hexadecanoyl-2-(9Z-octadecenoyl)-sn-glycero-3-phosphoethanolamine + L-serine = 1-hexadecanoyl-2-(9Z-octadecenoyl)-sn-glycero-3-phospho-L-serine + ethanolamine [RHEA:41484]
  1-octadecanoyl-2-(9Z-octadecenoyl)-sn-glycero-3-phosphoethanolamine + L-serine = 1-octadecanoyl-2-(9Z-octadecenoyl)-sn-glycero-3-phospho-L-serine + ethanolamine [RHEA:40795]
  1-(1Z-octadecenyl)-2-(4Z,7Z,10Z,13Z,16Z,19Z-docosahexaenoyl)-sn-glycero-3-phosphoethanolamine + L-serine = 1-(1Z-octadecenyl)-2-(4Z,7Z,10Z,13Z,16Z,19Z-docosahexaenoyl)-sn-glycero-3-phospho-L-serine + ethanolamine [RHEA:41496]
